Organism: Streptococcus acidominimus. Proteins placed by automatic annotation (unreviewed entries).

Member: acyl phosphate:glycerol-3-phosphate acyltransferase (EC 2.3.1.275). Genes: plsY (BU200_02365, A0A1Q8EEX1)
  an acyl phosphate + sn-glycerol 3-phosphate = a 1-acyl-sn-glycero-3-phosphate + phosphate [RHEA:34075]
Member: phosphate acyltransferase (EC 2.3.1.274). Genes: plsX (BU200_07265, A0A1Q8ECB8)
  a fatty acyl-[ACP] + phosphate = an acyl phosphate + holo-[ACP] [RHEA:42292]

Pathway: phospholipid metabolism (lipid metabolism) in Streptococcus acidominimus.
